One subsystem of EMBL GEMs Gryllotalpicola ginsengisoli DSM 22003, a genome-scale metabolic model of Gryllotalpicola ginsengisoli DSM 22003: 89 reactions and 54 genes.
The model file names no subsystems; reactions are grouped by the subsystem or pathway that their identifiers have in BiGG, VMH, KEGG or MetaCyc, so a group may be only a fragment of its pathway.

1. Adenosine deaminase, EC 3.5.4.4
   Adenosine + H+ + H2O → Inosine + Ammonium  (cytosol)
   Genes: WP_022881532.1 or WP_027478944.1

2. Inosine hydrolase, EC 3.2.2.8
   H2O + Inosine → Hypoxanthine + D-Ribose  (cytosol)
   Genes: WP_022882495.1 or WP_022882871.1

3. Hypoxanthine dehydrogenase, EC 1.17.1.4
   H2O + Hypoxanthine + NAD+ → H+ + NADH + Xanthine  (cytosol)
   Genes: WP_022882206.1

4. Purine-nucleoside phosphorylase (Xanthosine), EC 2.4.2.1
   Phosphate + Xanthosine ⇌ Alpha-D-Ribose 1-phosphate + Xanthine  (cytosol)
   Genes: WP_022881536.1

5. Purine-nucleoside phosphorylase (Adenosine), EC 2.4.2.1
   Adenosine + Phosphate ⇌ Adenine + Alpha-D-Ribose 1-phosphate  (cytosol)
   Genes: WP_022881536.1

6. Adenine phosphoribosyltransferase, EC 2.4.2.8
   Adenine + 5-Phospho-alpha-D-ribose 1-diphosphate → AMP + Diphosphate  (cytosol)
   Genes: WP_033209958.1

7. Purine-nucleoside phosphorylase (Deoxyadenosine), EC 2.4.2.1
   Deoxyadenosine + Phosphate ⇌ 2-Deoxy-D-ribose 1-phosphate + Adenine  (cytosol)
   Genes: WP_022881536.1

8. Purine-nucleoside phosphorylase (Deoxyguanosine), EC 2.4.2.4
   Deoxyguanosine + Phosphate ⇌ 2-Deoxy-D-ribose 1-phosphate + Guanine  (cytosol)
   Genes: WP_022881536.1

9. Purine-nucleoside phosphorylase (Deoxyinosine), EC 2.4.2.4
   Deoxyinosine + Phosphate ⇌ 2-Deoxy-D-ribose 1-phosphate + Hypoxanthine  (cytosol)
   Genes: WP_022881536.1

10. Thymidine phosphorylase, EC 2.4.2.4
   Phosphate + Thymidine ⇌ 2-Deoxy-D-ribose 1-phosphate + Thymine  (cytosol)
   Genes: WP_027479120.1

11. Hypoxanthine phosphoribosyltransferase (Hypoxanthine), EC 2.4.2.8
   Hypoxanthine + 5-Phospho-alpha-D-ribose 1-diphosphate → IMP + Diphosphate  (cytosol)
   Genes: WP_022881638.1 or WP_022882922.1

12. Purine-nucleoside phosphorylase (Inosine), EC 2.4.2.15
   Inosine + Phosphate ⇌ Hypoxanthine + Alpha-D-Ribose 1-phosphate  (cytosol)
   Genes: WP_022881536.1

13. Purine-nucleoside phosphorylase (Guanosine), EC 2.4.2.15
   Guanosine + Phosphate ⇌ Guanine + Alpha-D-Ribose 1-phosphate  (cytosol)
   Genes: WP_022881536.1

14. Guanine deaminase, EC 3.5.4.3
   Guanine + H+ + H2O → Ammonium + Xanthine  (cytosol)
   Genes: WP_022882517.1

15. Xanthine dehydrogenase, EC 1.17.1.4
   H2O + NAD+ + Xanthine → H+ + NADH + Urate  (cytosol)
   Genes: WP_022882206.1

16. Xanthine phosphoribosyltransferase, EC 2.4.2.8
   5-Phospho-alpha-D-ribose 1-diphosphate + Xanthine → Diphosphate + Xanthosine 5'-phosphate  (cytosol)
   Genes: WP_022881638.1

17. Guanine phosphoribosyltransferase, EC 2.4.2.8
   Guanine + 5-Phospho-alpha-D-ribose 1-diphosphate → GMP + Diphosphate  (cytosol)
   Genes: WP_022881638.1 or WP_022882922.1 or WP_033209958.1

18. Guanylate kinase (GMP:ATP), EC 2.7.4.8
   ATP + GMP ⇌ ADP + GDP  (cytosol)
   Genes: WP_081416077.1

19. Adenylate kinase, EC 2.7.4.3
   AMP + ATP ⇌ 2 ADP  (cytosol)
   Genes: WP_027479363.1

20. Adentylate kinase (GTP), EC 2.7.4.4
   AMP + GTP ⇌ ADP + GDP  (cytosol)
   Genes: WP_027479363.1

21. Adenylate cyclase, EC 4.6.1.1
   ATP → CAMP + Diphosphate  (cytosol)
   Genes: WP_022881877.1

22. 3',5'-cyclic-nucleotide phosphodiesterase, EC 3.1.4.53
   CAMP + H2O → AMP + H+  (cytosol)
   Genes: WP_022883121.1

23. Ap4A synthetase, EC 2.7.7
   2 ATP + H+ → P1,P4-Bis(5'-adenosyl) tetraphosphate + Diphosphate  (cytosol)
   Genes: WP_022882933.1

24. Ap4A hydrolase, EC 3.6.1.41
   P1,P4-Bis(5'-adenosyl) tetraphosphate + H2O → 2 ADP + 2 H+  (cytosol)

25. ATP amine hydrolysis (spontaneous), EC 3.5.4.18
   ATP + H+ + H2O → ITP + Ammonium  (cytosol)
   Genes: none (spontaneous)

26. Adentylate kinase (ITP)
   AMP + ITP ⇌ ADP + IDP  (cytosol)
   Genes: WP_027479363.1

27. Nucleoside-triphosphatase (ITP), EC 3.6.1.5
   H2O + ITP → H+ + IDP + Phosphate  (cytosol)
   Genes: WP_022881610.1

28. Nucleoside triphosphate pyrophosphorylase (itp), EC 3.6.1.8
   H2O + ITP → H+ + IMP + Diphosphate  (cytosol)
   Genes: WP_027479088.1 or WP_027479095.1

29. Cytosine deaminase, EC 3.5.4.1
   Cytosine + H+ + H2O → Ammonium + Uracil  (cytosol)
   Genes: WP_022882375.1 or WP_081416257.1

30. Pyrimidine oxygenase
   H+ + NADH + O2 + Uracil → NAD+ + Ureidoacrylate peracid  (cytosol)
   Genes: (WP_022882456.1 and WP_022883025.1) or (WP_022882626.1 and WP_022883025.1)

31. Peroxyureidoacrylate hydrolase, EC 3.5.1.110
   H2O + Ureidoacrylate peracid → Carbamate + H+ + Peroxyaminoacrylate  (cytosol)
   Genes: WP_027479482.1

32. Carbamate deaminase, EC 4.2.1.104
   Carbamate + 2 H+ → CO2 + Ammonium  (cytosol)
   Genes: none (spontaneous)

33. Peroxyaminoacrylate reductase
   NADH + Peroxyaminoacrylate → 3-Aminoacrylate + H2O + NAD+  (cytosol)
   Genes: WP_022882242.1

34. 3-aminoacrylate hydrolase, EC 3.5.1.-
   3-Aminoacrylate + H+ + H2O → Malonate semialdehyde + Ammonium  (cytosol)
   Genes: WP_022881139.1

35. Uracil phosphoribosyltransferase, EC 2.4.2.9
   5-Phospho-alpha-D-ribose 1-diphosphate + Uracil → Diphosphate + UMP  (cytosol)
   Genes: WP_022880822.1 or WP_022882293.1

36. 5'-nucleotidase (UMP), EC 3.1.3.5
   H2O + UMP → Phosphate + Uridine  (cytosol)
   Genes: WP_022881148.1 or WP_022881513.1

37. UMP kinase, EC 2.7.4.4
   ATP + UMP ⇌ ADP + UDP  (cytosol)
   Genes: WP_022881087.1 or WP_022883087.1

38. Cytidine deaminase, EC 3.5.4.5
   Cytidine + H+ + H2O → Ammonium + Uridine  (cytosol)
   Genes: WP_022881529.1

39. Cytidylate kinase (CMP), EC 2.7.4.25
   ATP + CMP ⇌ ADP + CDP  (cytosol)
   Genes: WP_022883087.1

40. Nucleoside-diphosphate kinase (ATP:CDP), EC 2.7.4.6
   ATP + CDP ⇌ ADP + CTP  (cytosol)
   Genes: WP_022880990.1

41. Nucleoside-triphosphatase (CTP), EC 3.6.1.5
   CTP + H2O → CDP + H+ + Phosphate  (cytosol)
   Genes: WP_022881610.1

42. Pyruvate kinase(4), EC 2.7.1.40
   CDP + H+ + Phosphoenolpyruvate → CTP + Pyruvate  (cytosol)
   Genes: WP_022882473.1

43. Nucleoside triphosphate pyrophosphorylase (ctp), EC 3.6.1.8
   CTP + H2O → CMP + H+ + Diphosphate  (cytosol)
   Genes: WP_027479088.1

44. Ribonucleoside-diphosphate reductase (CDP), EC 1.17.4.1
   CDP + Reduced thioredoxin → DCDP + H2O + Oxidized thioredoxin  (cytosol)
   Genes: WP_022881633.1 or (WP_022883147.1 and WP_022883148.1)

45. Cytidylate kinase (dCMP), EC 2.7.4.25
   ATP + DCMP ⇌ ADP + DCDP  (cytosol)
   Genes: WP_022883087.1

46. Nucleoside-diphosphate kinase (ATP:dCDP), EC 2.7.4.6
   ATP + DCDP ⇌ ADP + DCTP  (cytosol)
   Genes: WP_022880990.1

47. DCTP deaminase, EC 3.5.4.13
   DCTP + H+ + H2O → DUTP + Ammonium  (cytosol)
   Genes: WP_022881998.1

48. DUTP diphosphatase, EC 3.6.1.23
   DUTP + H2O → DUMP + H+ + Diphosphate  (cytosol)
   Genes: WP_022880879.1 or WP_027479088.1

49. 5'-nucleotidase (dUMP), EC 3.1.3.89
   DUMP + H2O → Deoxyuridine + Phosphate  (cytosol)
   Genes: WP_022881148.1 or WP_022881513.1

50. Deoxyuridine kinase (ATP:Deoxyuridine), EC 2.7.1.21
   ATP + Deoxyuridine → ADP + DUMP + H+  (cytosol)
   Genes: WP_022882727.1

51. Thymidylate synthase, EC 2.1.1.45
   DUMP + 5,10-Methylenetetrahydrofolate → 7,8-Dihydrofolate + DTMP  (cytosol)
   Genes: WP_022880912.1

52. DTMP kinase, EC 2.7.4.9
   ATP + DTMP ⇌ ADP + DTDP  (cytosol)
   Genes: WP_022881459.1

53. Nucleoside-diphosphate kinase (ATP:dTDP), EC 2.7.4.6
   ATP + DTDP ⇌ ADP + DTTP  (cytosol)
   Genes: WP_022880990.1

54. Nucleoside triphosphate pyrophosphorylase (dttp), EC 3.6.1.19
   DTTP + H2O → DTMP + H+ + Diphosphate  (cytosol)
   Genes: WP_027479088.1

55. 5'-nucleotidase (dTMP), EC 3.1.3.89
   DTMP + H2O → Phosphate + Thymidine  (cytosol)
   Genes: WP_022881148.1 or WP_022881513.1

56. Thymidine kinase (ATP:thymidine), EC 2.7.1.21
   ATP + Thymidine → ADP + DTMP + H+  (cytosol)
   Genes: WP_022882727.1

57. Uridylate kinase (dUMP), EC 2.7.4.9
   ATP + DUMP ⇌ ADP + DUDP  (cytosol)
   Genes: WP_022881459.1 or WP_022883087.1

58. Nucleoside-diphosphate kinase (ATP:dUDP), EC 2.7.4.6
   ATP + DUDP ⇌ ADP + DUTP  (cytosol)
   Genes: WP_022880990.1

59. Nucleoside triphosphate pyrophosphorylase (dctp), EC 3.6.1.65
   DCTP + H2O → DCMP + H+ + Diphosphate  (cytosol)
   Genes: WP_027479088.1

60. Deoxyadenosine deaminase, EC 3.5.4.4
   Deoxyadenosine + H+ + H2O → Deoxyinosine + Ammonium  (cytosol)
   Genes: WP_027478944.1

61. Diguanylate cyclase
   2 GTP → 2 Diphosphate + Cyclic diguanosine monophosphate  (cytosol)
   Genes: WP_022880782.1 or WP_022881910.1 or WP_022882500.1 or WP_027479053.1 or WP_081416100.1

62. GTP diphosphohydrolase, EC 3.6.1.5
   GTP + 2 H2O → GMP + 2 H+ + 2 Phosphate  (cytosol)
   Genes: WP_022880843.1

63. GTP amine hydrolysis (spontaneous)
   GTP + H+ + H2O → Ammonium + XTP  (cytosol)
   Genes: none (spontaneous)

64. Nucleoside triphosphate pyrophosphorylase (xtp), EC 3.6.1.66
   H2O + XTP → H+ + Diphosphate + Xanthosine 5'-phosphate  (cytosol)
   Genes: WP_027479095.1

65. Guanylate cyclase, EC 4.6.1.2
   GTP → 3',5'-Cyclic GMP + Diphosphate  (cytosol)
   Genes: WP_022881877.1

66. 3',5'-cyclic-nucleotide phosphodiesterase, EC 3.1.4.35
   3',5'-Cyclic GMP + H2O → GMP + H+  (cytosol)
   Genes: WP_022883121.1

67. Linear diguanylate phosphodiesterase
   H2O + 5-Phosphoguanylyl(3->5)guanosine → 2 GMP + H+  (cytosol)

68. Nucleoside-diphosphate kinase (ATP:GDP), EC 2.7.4.6
   ATP + GDP ⇌ ADP + GTP  (cytosol)
   Genes: WP_022880990.1

69. Nucleoside-diphosphate kinase (ATP:UDP), EC 2.7.4.6
   ATP + UDP ⇌ ADP + UTP  (cytosol)
   Genes: WP_022880990.1

70. Nucleoside triphosphate pyrophosphorylase (utp), EC 3.6.1.8
   H2O + UTP → H+ + Diphosphate + UMP  (cytosol)
   Genes: WP_027479088.1

71. Nicotinate-nucleotide adenylyltransferase, EC 2.7.7.18
   ATP + H+ + Nicotinate D-ribonucleotide ⇌ Deamino-NAD+ + Diphosphate  (cytosol)
   Genes: WP_022880981.1

72. Nucleoside-triphosphatase (GTP), EC 3.6.5.6
   GTP + H2O → GDP + H+ + Phosphate  (cytosol)
   Genes: WP_022881610.1

73. Nucleoside triphosphate pyrophosphorylase (gtp), EC 3.6.1.8
   GTP + H2O → GMP + H+ + Diphosphate  (cytosol)
   Genes: WP_027479088.1

74. Nucleoside triphosphate pyrophosphorylase (atp), EC 3.6.1.8
   ATP + H2O → AMP + H+ + Diphosphate  (cytosol)
   Genes: WP_027479088.1

75. Nucleoside triphosphate tripolyhydrolase
   GTP + H2O → Guanosine + Inorganic triphosphate  (cytosol)
   Genes: WP_022880941.1

76. Pyruvate kinase(2), EC 2.7.1.40
   H+ + Phosphoenolpyruvate + UDP → Pyruvate + UTP  (cytosol)
   Genes: WP_022882473.1

77. Pyruvate kinase(3), EC 2.7.1.40
   GDP + H+ + Phosphoenolpyruvate → GTP + Pyruvate  (cytosol)
   Genes: WP_022882473.1

78. Ribonucleoside-diphosphate reductase (ADP), EC 1.17.4.1
   ADP + Reduced thioredoxin → DADP + H2O + Oxidized thioredoxin  (cytosol)
   Genes: WP_022881633.1 or (WP_022883147.1 and WP_022883148.1)

79. Deoxyadenylate kinase, EC 2.7.4.3
   ATP + DAMP ⇌ ADP + DADP  (cytosol)
   Genes: WP_022881916.1 or WP_027479363.1

80. Nucleoside-diphosphate kinase (ATP:dADP), EC 2.7.4.6
   ATP + DADP ⇌ ADP + DATP  (cytosol)
   Genes: WP_022880990.1

81. Nucleoside triphosphate pyrophosphorylase (datp), EC 3.6.1.19
   DATP + H2O → DAMP + H+ + Diphosphate  (cytosol)
   Genes: WP_027479088.1 or WP_051142644.1

82. Ribonucleoside-diphosphate reductase (GDP), EC 1.17.4.1
   GDP + Reduced thioredoxin → DGDP + H2O + Oxidized thioredoxin  (cytosol)
   Genes: WP_022881633.1 or (WP_022883147.1 and WP_022883148.1)

83. Deoxyguanylate kinase (dGMP:ATP), EC 2.7.4.8
   ATP + DGMP ⇌ ADP + DGDP  (cytosol)
   Genes: WP_081416077.1

84. Nucleoside-diphosphate kinase (ATP:dGDP), EC 2.7.4.6
   ATP + DGDP ⇌ ADP + DGTP  (cytosol)
   Genes: WP_022880990.1

85. Nucleoside triphosphate pyrophosphorylase (dgtp), EC 3.6.1.19
   DGTP + H2O → DGMP + H+ + Diphosphate  (cytosol)
   Genes: WP_027479088.1

86. Nucleoside triphosphate tripolyhydrolase, EC 3.1.5.1
   DGTP + H2O → Deoxyguanosine + Inorganic triphosphate  (cytosol)
   Genes: WP_022880941.1

87. Ribonucleoside-diphosphate reductase (UDP), EC 1.17.4.1
   Reduced thioredoxin + UDP → DUDP + H2O + Oxidized thioredoxin  (cytosol)
   Genes: WP_022881633.1 or (WP_022883147.1 and WP_022883148.1)

88. Ribonucleoside-triphosphate reductase (GTP) (flavodoxin)
   GTP + Flavodoxin (reduced) - obsolete → DGTP + H2O + Flavodoxin (oxidized) - obsolete  (cytosol)

89. Xanthosine hydrolase, EC 3.2.2.1
   H2O + Xanthosine → D-Ribose + Xanthine  (cytosol)
   Genes: WP_022882871.1

Genes: WP_022881139.1, WP_022881532.1, WP_027478944.1, WP_027479363.1, WP_022881877.1, WP_033209958.1, WP_022882933.1, WP_022882375.1, WP_081416257.1, WP_022881529.1, WP_022883087.1, WP_022881916.1, WP_022881998.1, WP_081416077.1, WP_022880782.1, WP_022881910.1, WP_022882500.1, WP_027479053.1, WP_081416100.1, WP_022881459.1, WP_022882727.1, WP_022880879.1, WP_027479088.1, WP_022880843.1, WP_022882517.1, WP_022881638.1, WP_022882922.1, WP_022882206.1, WP_022882495.1, WP_022882871.1, WP_022880990.1, WP_022880981.1, WP_022881148.1, WP_022881513.1, WP_022881610.1, WP_027479095.1, WP_051142644.1, WP_022880941.1, WP_022883121.1, WP_022882242.1, WP_022881536.1, WP_022882473.1, WP_022882456.1, WP_022883025.1, WP_022882626.1, WP_022881633.1, WP_022883147.1, WP_022883148.1, WP_027479120.1, WP_022880912.1, WP_022881087.1, WP_022880822.1, WP_022882293.1, WP_027479482.1

Subsystem: Nucleotide Salvage Pathway